Organism: Tripterygium wilfordii
Source: MapMan bin assignment (PLAZA 5.0)

Genes assigned to this bin (1):
- TWI14G0109

MapMan bin: Phytohormone action > cytokinin > perception and signal transduction > signalling pathway activator (CKI1)
Identifier: 11.4.2.3
Parent bin: Phytohormone action > cytokinin > perception and signal transduction
